Pathway: Biosynthesis of various plant secondary metabolites - Streptacidiphilus sp. P02-A3a
KEGG pathway strh00999
Organism: Streptacidiphilus sp. P02-A3a (Prokaryotes > Bacteria > Actinomycetota > Streptacidiphilus)
The steps and any description are KEGG's general ones. This genome's genes are matched to them by orthology.
Class: Metabolism > Biosynthesis of other secondary metabolites

[Reactions]
  L-Methionine => S-Adenosyl-L-methionine. Orthophosphate + Diphosphate + S-Adenosyl-L-methionine <=> ATP + L-Methionine + H2O (R00177, EC 2.5.1.6). Catalysed by S-adenosylmethionine synthetase: GXP74_11515, GXP74_28310, GXP74_38420.
  cis-beta-D-Glucosyl-2-hydroxycinnamate => cis-2-Hydroxycinnamate. cis-beta-D-Glucosyl-2-hydroxycinnamate + H2O <=> cis-2-Hydroxycinnamate + D-Glucose (R04998, EC 3.2.1.21). Catalysed by beta-glucosidase: GXP74_08205, GXP74_14950, GXP74_17760; beta-glucosidase: GXP74_06725, GXP74_06895, GXP74_24175, GXP74_31485.
